Organism: Lates calcarifer. Proteins placed by automatic annotation (unreviewed entries).

Sub-pathway: alpha-D-mannose 1-phosphate from D-fructose 6-phosphate
Step 1 of 2: mannose-6-phosphate isomerase (EC 5.3.1.8). Genes: MPI (A0A4W6C0X8)
  D-mannose 6-phosphate = D-fructose 6-phosphate [RHEA:12356]
Step 2 of 2: phosphomannomutase (EC 5.4.2.8). Genes: PMM2 (A0A4W6CY13), PMM1 (A0A4W6DKK6)
  alpha-D-mannose 1-phosphate = D-mannose 6-phosphate [RHEA:11140]

Not placed at a step:
Other members. Genes: GMPPB (A0A4W6BRI1)

Pathway: GDP-alpha-D-mannose biosynthesis (nucleotide-sugar biosynthesis) in Lates calcarifer.
